# Valine, leucine and isoleucine biosynthesis - Cylindrospermopsis raciborskii
KEGG pathway crk00290
Organism: Cylindrospermopsis raciborskii (Prokaryotes > Bacteria > Cyanobacteriota > Cylindrospermopsis)
Derived from the reference map by orthology, which does not show that the pathway is active here.
Class: Metabolism > Amino acid metabolism

Leucine biosynthesis, 2-oxoisovalerate => 2-oxoisocaproate (module M00432, complete in this genome):
1. 3-Methyl-2-oxobutanoic acid + Acetyl-CoA => alpha-Isopropylmalate. alpha-Isopropylmalate + CoA <=> Acetyl-CoA + 3-Methyl-2-oxobutanoic acid + H2O (R01213, EC 2.3.3.13). Catalysed by 2-isopropylmalate synthase: L3I90_00545, cimA (L3I90_08060).
2. alpha-Isopropylmalate <=> (2R,3S)-3-Isopropylmalate. alpha-Isopropylmalate <=> 2-Isopropylmaleate + H2O (R03968, EC 4.2.1.33). Catalysed by 3-isopropylmalate/(R)-2-methylmalate dehydratase large subunit: leuC (L3I90_12865); 3-isopropylmalate/(R)-2-methylmalate dehydratase small subunit: L3I90_12860. Then: (2R,3S)-3-Isopropylmalate <=> 2-Isopropylmaleate + H2O (R04001, EC 4.2.1.33). Catalysed by 3-isopropylmalate/(R)-2-methylmalate dehydratase large subunit: leuC; 3-isopropylmalate/(R)-2-methylmalate dehydratase small subunit: L3I90_12860.
3. (2R,3S)-3-Isopropylmalate => 4-Methyl-2-oxopentanoate. (2R,3S)-3-Isopropylmalate + NAD+ <=> (2S)-2-Isopropyl-3-oxosuccinate + NADH + H+ (R04426, EC 1.1.1.85). Catalysed by 3-isopropylmalate dehydrogenase: leuB (L3I90_02910). Then: 4-Methyl-2-oxopentanoate + CO2 <=> (2S)-2-Isopropyl-3-oxosuccinate (R01652). Non-enzymatic.

Valine/isoleucine biosynthesis, pyruvate => valine / 2-oxobutanoate => isoleucine (module M00019, partly present):
1. Pyruvate => (S)-2-Acetolactate. (S)-2-Acetolactate + CO2 <=> 2 Pyruvate (R00226, EC 2.2.1.6). Catalysed by acetolactate synthase I/II/III large subunit: ilvB (L3I90_03975), L3I90_12895; acetolactate synthase I/III small subunit: ilvN (L3I90_00170).
2. (S)-2-Acetolactate <=> 3-Hydroxy-3-methyl-2-oxobutanoic acid (R05071, EC 1.1.1.86). Catalysed by ketol-acid reductoisomerase: ilvC (L3I90_14800).
3. 3-Hydroxy-3-methyl-2-oxobutanoic acid <=> (R)-2,3-Dihydroxy-3-methylbutanoate. (R)-2,3-Dihydroxy-3-methylbutanoate + NADP+ <=> 3-Hydroxy-3-methyl-2-oxobutanoic acid + NADPH + H+ (R04440, EC 1.1.1.86). Catalysed by ketol-acid reductoisomerase: ilvC.
* Alternative to steps 2-3: (S)-2-Acetolactate => (R)-2,3-Dihydroxy-3-methylbutanoate. (R)-2,3-Dihydroxy-3-methylbutanoate + NADP+ <=> (S)-2-Acetolactate + NADPH + H+ (R04439, EC 1.1.1.86). Catalysed by ketol-acid reductoisomerase: ilvC.
4. (R)-2,3-Dihydroxy-3-methylbutanoate => 3-Methyl-2-oxobutanoic acid. (R)-2,3-Dihydroxy-3-methylbutanoate <=> 3-Methyl-2-oxobutanoic acid + H2O (R04441, EC 4.2.1.9). Catalysed by dihydroxy-acid dehydratase: ilvD (L3I90_01175).
5. 3-Methyl-2-oxobutanoic acid => L-Valine. Reaction R01214. No gene is listed for this step.
6. New starting compound: 2-Oxobutanoate => (S)-2-Aceto-2-hydroxybutanoate. Pyruvate + 2-Oxobutanoate <=> (S)-2-Aceto-2-hydroxybutanoate + CO2 (R08648, EC 2.2.1.6). Catalysed by acetolactate synthase I/II/III large subunit: ilvB, L3I90_12895; acetolactate synthase I/III small subunit: ilvN.
7. (S)-2-Aceto-2-hydroxybutanoate <=> (R)-3-Hydroxy-3-methyl-2-oxopentanoate (R05069, EC 1.1.1.86). Catalysed by ketol-acid reductoisomerase: ilvC.
8. (R)-3-Hydroxy-3-methyl-2-oxopentanoate <=> (R)-2,3-Dihydroxy-3-methylpentanoate. (R)-2,3-Dihydroxy-3-methylpentanoate + NADP+ <=> (R)-3-Hydroxy-3-methyl-2-oxopentanoate + NADPH + H+ (R05068, EC 1.1.1.86). Catalysed by ketol-acid reductoisomerase: ilvC.
9. (R)-2,3-Dihydroxy-3-methylpentanoate => (S)-3-Methyl-2-oxopentanoic acid. (R)-2,3-Dihydroxy-3-methylpentanoate <=> (S)-3-Methyl-2-oxopentanoic acid + H2O (R05070, EC 4.2.1.9). Catalysed by dihydroxy-acid dehydratase: ilvD.
10. (S)-3-Methyl-2-oxopentanoic acid => L-Isoleucine. Reaction R02199. No gene is listed for this step.

Isoleucine biosynthesis, pyruvate => 2-oxobutanoate (module M00535, partly present):
1. Pyruvate => (R)-2-Methylmalate. Reaction R07399. No gene is listed for this step.
2. (R)-2-Methylmalate => 2-Methylmaleate. (R)-2-Methylmalate <=> 2-Methylmaleate + H2O (R03896, EC 4.2.1.35). Catalysed by 3-isopropylmalate/(R)-2-methylmalate dehydratase large subunit: leuC; 3-isopropylmalate/(R)-2-methylmalate dehydratase small subunit: L3I90_12860.
3. 2-Methylmaleate => D-erythro-3-Methylmalate. 2-Methylmaleate + H2O <=> D-erythro-3-Methylmalate (R03898, EC 4.2.1.35). Catalysed by 3-isopropylmalate/(R)-2-methylmalate dehydratase large subunit: leuC; 3-isopropylmalate/(R)-2-methylmalate dehydratase small subunit: L3I90_12860.
4. D-erythro-3-Methylmalate => 2-Oxobutanoate. 2-Oxobutanoate + CO2 + NADH + H+ <=> D-erythro-3-Methylmalate + NAD+ (R00994, EC 1.1.1.85). Catalysed by 3-isopropylmalate dehydrogenase: leuB.

Further reactions:
* L-Threonine => 2-Oxobutanoate. L-Threonine <=> 2-Oxobutanoate + Ammonia (R00996, EC 4.3.1.19). Catalysed by threonine dehydratase: ilvA (L3I90_07480).
* 3-Methyl-2-oxobutanoic acid <=> L-Valine. L-Valine + Pyruvate <=> 3-Methyl-2-oxobutanoic acid + L-Alanine (R01215, EC 2.6.1.66). Catalysed by valine--pyruvate aminotransferase: L3I90_01580.
* 3-Methyl-2-oxobutanoic acid => L-Valine. L-Valine + H2O + NAD+ <=> 3-Methyl-2-oxobutanoic acid + Ammonia + NADH + H+ (R01434, EC 1.4.1.9). Catalysed by leucine dehydrogenase: L3I90_01715.
* (S)-3-Methyl-2-oxopentanoic acid => L-Isoleucine. L-Isoleucine + NAD+ + H2O <=> (S)-3-Methyl-2-oxopentanoic acid + Ammonia + NADH + H+ (R02196, EC 1.4.1.9). Catalysed by leucine dehydrogenase: L3I90_01715.
* L-Leucine <=> 4-Methyl-2-oxopentanoate. L-Leucine + H2O + NAD+ <=> 4-Methyl-2-oxopentanoate + Ammonia + NADH + H+ (R01088, EC 1.4.1.9). Catalysed by leucine dehydrogenase: L3I90_01715.

Modules complete in this genome:
* Leucine biosynthesis, 2-oxoisovalerate => 2-oxoisocaproate (M00432)
